# Micromonospora sp. WMMD714

Carbohydrate-active enzymes of this genome, by CAZy family (locus or protein name [GenBank protein]).
Taxonomy ID: 3016097
Lineage: cellular organisms; Bacteria; Bacillati; Actinomycetota; Actinomycetes; Micromonosporales; Micromonosporaceae; Micromonospora; unclassified Micromonospora
Glycoside Hydrolases (GH) in 127 proteins; GlycosylTransferases (GT) in 76 proteins; Polysaccharide Lyases (PL) in 7 proteins; Carbohydrate Esterases (CE) in 28 proteins; Auxiliary Activitys (AA) in 5 proteins; Carbohydrate-Binding Modules (CBM) in 133 proteins

GH1 (4): O7625_04115 [WFE62525.1]; O7625_16065 [WFE64699.1]; O7625_27440 [WFE66799.1]; O7625_29780 [WFE67222.1]
GH2 (2): O7625_14170 [WFE64355.1]; O7625_18750 [WFE65189.1]
GH2+CBM42 (1): O7625_18480 [WFE65138.1]
GH3 (5): O7625_29905 [WFE67680.1]; O7625_19995 [WFE65430.1]; O7625_13870 [WFE64297.1]; O7625_22340 [WFE65848.1]; O7625_27135 [WFE66746.1]
GH5 (1): O7625_22220 [WFE65828.1]
GH5+CBM2 (3): O7625_15550 [WFE64604.1]; O7625_06330 [WFE62924.1]; O7625_16295 [WFE64735.1]
GH6 (1): O7625_26070 [WFE66555.1]
GH6+CBM2 (1): O7625_10690 [WFE63723.1]
GH9+CBM2 (1): O7625_21180 [WFE65637.1]
GH9+CBM3+CBM2 (1): O7625_16100 [WFE64706.1]
GH10 (1): O7625_23880 [WFE66140.1]
GH10+CBM13+GH62 (1): O7625_16105 [WFE64707.1]
GH10+CBM2 (4): O7625_06800 [WFE63017.1]; O7625_20395 [WFE65504.1]; O7625_19765 [WFE65387.1]; O7625_25415 [WFE66430.1]
GH11+CBM2 (1): O7625_13805 [WFE64287.1]
GH12+CBM2 (1): O7625_13410 [WFE64215.1]
GH13 (8): O7625_17190 [WFE64894.1]; O7625_01695 [WFE62081.1]; O7625_05795 [WFE62829.1]; O7625_01220 [WFE67329.1]; O7625_11580 [WFE63877.1]; O7625_24705 (TreY) [WFE66295.1]; O7625_05790 (TreS) [WFE62828.1]; O7625_11555 [WFE63873.1]
GH13+CBM20+CBM20 (1): O7625_21900 [WFE65768.1]
GH13+CBM41+CBM41+CBM48+GH13 (1): O7625_27775 (PulA) [WFE66862.1]
GH15 (2): O7625_17650 [WFE64979.1]; O7625_00835 (OtsB) [WFE67318.1]
GH16 (1): O7625_26780 [WFE66680.1]
GH16+CBM13 (1): O7625_16785 [WFE64821.1]
GH16+CBM6 (1): O7625_01715 [WFE62085.1]
GH20 (1): O7625_00185 [WFE61829.1]
GH23 (1): O7625_23935 [WFE66151.1]
GH25 (2): O7625_11920 [WFE63937.1]; O7625_20455 [WFE65515.1]
GH26 (2): O7625_02015 [WFE62142.1]; O7625_02165 [WFE62169.1]
GH27+CBM13 (3): O7625_19775 [WFE65389.1]; O7625_16615 [WFE64788.1]; O7625_19795 [WFE67559.1]
GH27+CBM2 (1): O7625_19565 [WFE65349.1]
GH30+CBM2 (1): O7625_19930 [WFE65418.1]
GH31 (1): O7625_18770 (YicI) [WFE65193.1]
GH36 (1): O7625_16300 [WFE64736.1]
GH39 (1): O7625_20015 [WFE65434.1]
GH39+CBM13 (1): O7625_22985 [WFE65968.1]
GH42 (2): O7625_22355 [WFE67600.1]; O7625_16320 [WFE64740.1]
GH43 (2): O7625_23770 [WFE66118.1]; O7625_18765 [WFE65192.1]
GH43+CBM13 (1): O7625_22950 [WFE65961.1]
GH43+CBM42 (3): O7625_19970 [WFE65426.1]; O7625_24140 [WFE66189.1]; O7625_25450 [WFE66437.1]
GH43+CBM6+CBM2 (1): O7625_19855 [WFE67560.1]
GH43+CBM91 (2): O7625_19575 [WFE65351.1]; O7625_23875 [WFE66139.1]
GH43+GH43 (1): O7625_19960 [WFE65424.1]
GH44 (1): O7625_13765 [WFE64279.1]
GH51 (1): O7625_03915 [WFE62488.1]
GH51+CBM2 (1): O7625_20220 [WFE65473.1]
GH53 (1): O7625_23840 [WFE66132.1]
GH54+CBM13 (1): O7625_22970 [WFE65965.1]
GH59+CBM13 (1): O7625_13800 [WFE64286.1]
GH63 (1): O7625_22980 [WFE65967.1]
GH64 (1): O7625_26495 [WFE66626.1]
GH64+CBM6 (1): O7625_23955 [WFE66155.1]
GH65 (2): O7625_08675 [WFE67420.1]; O7625_10265 [WFE63643.1]
GH67 (1): O7625_20025 [WFE65436.1]
GH74+CBM2 (1): O7625_29965 [WFE67257.1]
GH78 (1): O7625_13010 [WFE64140.1]
GH81 (1): O7625_05545 [WFE62785.1]
GH95+CBM2 (1): O7625_19570 [WFE65350.1]
GH114 (1): O7625_14655 [WFE64442.1]
GH133 (1): O7625_27530 [WFE66816.1]
GH146+CBMnc (1): O7625_19850 [WFE65403.1]
GH166 (1): O7625_14505 [WFE64415.1]
GH176 (3): O7625_01060 [WFE61970.1]; O7625_04220 [WFE67370.1]; O7625_00585 [WFE61896.1]
GH184 (5): O7625_05440 [WFE62769.1]; O7625_01440 [WFE62037.1]; O7625_21305 [WFE65662.1]; O7625_00400 [WFE61861.1]; O7625_24830 [WFE66318.1]
GHnc (6): O7625_27525 [WFE66815.1]; O7625_26065 [WFE66554.1]; O7625_03940 [WFE62492.1]; O7625_06745 [WFE63006.1]; O7625_20185 [WFE65466.1]; O7625_19800 [WFE65393.1]
GHnc+CBM13 (1): O7625_23960 [WFE66156.1]
GT1 (8): O7625_16745 [WFE64814.1]; O7625_18585 [WFE65157.1]; O7625_18985 [WFE65235.1]; O7625_06700 [WFE62997.1]; O7625_16690 [WFE64803.1]; O7625_06775 [WFE63012.1]; O7625_25520 (fragment) [WFE66449.1]; O7625_18615 [WFE65163.1]
GT2 (17): O7625_17090 [WFE64877.1]; O7625_28895 [WFE67063.1]; O7625_02160 [WFE62168.1]; O7625_02020 [WFE62143.1]; O7625_10245 [WFE63639.1]; O7625_10400 [WFE63668.1]; O7625_16665 [WFE64798.1]; O7625_23640 [WFE66094.1]; O7625_06030 [WFE62874.1]; O7625_19715 [WFE65377.1]; O7625_24800 [WFE66313.1]; O7625_12975 [WFE64133.1]; O7625_26750 [WFE66674.1]; O7625_22305 [WFE65841.1]; O7625_23650 [WFE66096.1]; O7625_17745 [WFE64997.1]; O7625_25775 [WFE66498.1]
GT4 (26): O7625_12455 [WFE64034.1]; O7625_17260 (GlgA) [WFE64907.1]; O7625_24715 [WFE66297.1]; O7625_14535 (PelF) [WFE64420.1]; O7625_04095 (MshA) [WFE62521.1]; O7625_02110 [WFE62158.1]; O7625_17380 [WFE64931.1]; O7625_26255 [WFE66588.1]; O7625_16990 [WFE67535.1]; O7625_01830 [WFE67341.1]; O7625_27015 [WFE66724.1]; O7625_20150 [WFE65459.1]; O7625_24585 [WFE66273.1]; O7625_21285 [WFE65658.1]; O7625_20200 [WFE65469.1]; O7625_27535 [WFE66817.1]; O7625_20300 [WFE65489.1]; O7625_29130 [WFE67106.1]; O7625_17350 [WFE64925.1]; O7625_17295 [WFE64914.1]; O7625_17765 [WFE65001.1]; O7625_12870 [WFE64112.1]; O7625_17345 [WFE64924.1]; O7625_17305 [WFE64916.1]; O7625_17320 [WFE64919.1]; O7625_08830 [WFE63379.1]
GT9 (3): O7625_17755 (fragment) [WFE64999.1]; O7625_09920 [WFE63581.1]; O7625_17785 [WFE65005.1]
GT20 (2): O7625_00830 [WFE61932.1]; O7625_29070 [WFE67095.1]
GT26 (1): O7625_07800 [WFE63198.1]
GT28 (1): O7625_28725 (MurG) [WFE67032.1]
GT39 (1): O7625_11400 [WFE63848.1]
GT51 (5): O7625_27645 [WFE66838.1]; O7625_01540 [WFE62055.1]; O7625_07275 [WFE63104.1]; O7625_05315 [WFE62746.1]; O7625_00855 [WFE61935.1]
GT81 (1): O7625_24580 [WFE66272.1]
GT87 (3): O7625_13605 [WFE64251.1]; O7625_07180 [WFE63087.1]; O7625_15200 [WFE64540.1]
GT119 (1): O7625_28730 [WFE67662.1]
GT121 (1): O7625_20155 [WFE65460.1]
GTnc (5): O7625_17760 [WFE65000.1]; O7625_17025 [WFE67536.1]; O7625_18965 [WFE65231.1]; O7625_26765 [WFE66677.1]; O7625_25965 [WFE66535.1]
PL1 (2): O7625_14925 [WFE64490.1]; O7625_20630 [WFE65548.1]
PL3 (1): O7625_24180 [WFE66197.1]
CE1+CBM13 (1): O7625_05700 [WFE67387.1]
CE1+CBM2 (4): O7625_30175 [WFE67296.1]; O7625_19770 [WFE65388.1]; O7625_00020 [WFE61800.1]; O7625_20235 [WFE65476.1]
CE3+CBM13 (1): O7625_05690 [WFE62810.1]
CE3+CBM2 (2): O7625_19980 [WFE67561.1]; O7625_14300 [WFE64380.1]
CE4 (6): O7625_23885 [WFE66141.1]; O7625_24765 [WFE66306.1]; O7625_01595 [WFE62065.1]; O7625_05970 [WFE62862.1]; O7625_04280 [WFE67372.1]; O7625_08530 [WFE63327.1]
CE4+CBM2 (1): O7625_06430 [WFE62944.1]
CE4+GT2 (1): O7625_01910 [WFE62122.1]
CE7 (1): O7625_19985 [WFE65428.1]
CE9 (1): O7625_04570 (NagA) [WFE62605.1]
CE14 (3): O7625_23830 [WFE66130.1]; O7625_02415 (MshB) [WFE62212.1]; O7625_12350 (McA) [WFE64014.1]
CEnc+CBM13 (1): O7625_13790 [WFE64284.1]
CEnc+CBM2 (3): O7625_10515 [WFE63690.1]; O7625_00250 [WFE61840.1]; O7625_19550 [WFE65346.1]
AA10 (2): O7625_25840 [WFE66510.1]; O7625_13105 [WFE64158.1]
AA10+CBM12 (1): O7625_22085 [WFE65802.1]
AA10+CBM2 (2): O7625_15880 [WFE64662.1]; O7625_27750 [WFE66858.1]
CBM2 (15): O7625_13760 [WFE64278.1]; O7625_13385 [WFE64210.1]; O7625_05685 [WFE62809.1]; O7625_25265 [WFE66401.1]; O7625_19760 [WFE65386.1]; O7625_28375 [WFE66969.1]; O7625_24115 [WFE66184.1]; O7625_23850 [WFE66134.1]; O7625_25675 [WFE66478.1]; O7625_22925 [WFE65956.1]; O7625_06375 [WFE62933.1]; O7625_13820 [WFE67492.1]; O7625_29825 [WFE67231.1]; O7625_03815 [WFE62468.1]; O7625_20595 [WFE65541.1]
CBM2+CE2 (1): O7625_19555 [WFE65347.1]
CBM2+CE8 (1): O7625_21890 [WFE65766.1]
CBM2+GH18 (2): O7625_01710 [WFE62084.1]; O7625_28960 [WFE67074.1]
CBM2+GH43+CBM91 (1): O7625_19975 [WFE65427.1]
CBM2+GH48 (1): O7625_27435 [WFE67644.1]
CBM2+GH5 (1): O7625_18760 [WFE65191.1]
CBM2+GH5+CBM46 (1): O7625_19750 [WFE65384.1]
CBM2+GH54 (1): O7625_19780 [WFE65390.1]
CBM2+GH6 (1): O7625_01320 [WFE62016.1]
CBM2+GH62 (1): O7625_02885 [WFE62295.1]
CBM2+PL1 (1): O7625_15545 [WFE64603.1]
CBM2+PL11 (1): O7625_28300 [WFE66955.1]
CBM2+PL9 (1): O7625_24685 [WFE66291.1]
CBM3 (1): O7625_13260 [WFE64186.1]
CBM4+GH9+CBM2 (1): O7625_17560 [WFE67544.1]
CBM6 (1): O7625_20145 [WFE65458.1]
CBM6+CBM13 (4): O7625_00065 [WFE61807.1]; O7625_25705 [WFE66484.1]; O7625_23265 [WFE66021.1]; O7625_23270 [WFE66022.1]
CBM6+CBMnc+CBMnc (1): O7625_03160 [WFE62347.1]
CBM12+GH18 (1): O7625_21910 [WFE65770.1]
CBM13 (9): O7625_24335 (fragment) [WFE66227.1]; O7625_25810 [WFE66504.1]; O7625_00060 [WFE61806.1]; O7625_22015 [WFE65788.1]; O7625_06235 [WFE62908.1]; O7625_19235 [WFE65284.1]; O7625_22965 [WFE65964.1]; O7625_06385 [WFE62935.1]; O7625_13140 [WFE64164.1]
CBM13+GH141 (2): O7625_13785 [WFE64283.1]; O7625_19905 [WFE65413.1]
CBM13+GH43+CBM91 (1): O7625_19845 [WFE65402.1]
CBM13+GH46 (1): O7625_18475 [WFE67552.1]
CBM13+GH54 (1): O7625_22990 [WFE65969.1]
CBM13+GH62 (1): O7625_25720 [WFE66487.1]
CBM32 (1): O7625_28105 [WFE66921.1]
CBM35 (1): O7625_10465 [WFE63681.1]
CBM48+GH13 (4): O7625_24710 (GlgX) [WFE66296.1]; O7625_17185 (GlgB) [WFE64893.1]; O7625_05825 [WFE62835.1]; O7625_24700 (TreZ) [WFE66294.1]
CBM50 (1): O7625_08605 [WFE63341.1]
CBM63 (1): O7625_13535 [WFE64238.1]
CBM66+PL9 (1): O7625_21905 [WFE65769.1]
CBM92 (1): O7625_08750 [WFE63365.1]
CBMnc (2): O7625_29900 [WFE67245.1]; O7625_15895 [WFE64665.1]
CBMnc+CE8 (1): O7625_21915 [WFE65771.1]